EMBL GEMs Aneurinibacillus tyrosinisolvens LL 002: Sulfur metabolism
Organism: Aneurinibacillus tyrosinisolvens LL 002
3 reactions and 3 genes.
The model file names no subsystems; reactions are grouped by the subsystem or pathway that their identifiers have in BiGG, VMH, KEGG or MetaCyc, so a group may be only a fragment of its pathway.

1. Adenosine 5'-phosphosulfate reductase;, EC 1.8.4.10
   Adenosine 5'-phosphosulfate + Reduced thioredoxin → AMP + 2 H+ + Sulfite + Oxidized thioredoxin  (cytosol)
   Genes: WP_052947653.1

2. FMNH2 dependent monooxygenase
   Reduced FMN + O2 + Taurine → Aminoacetaldehyde + FMN + H+ + H2O + Sulfite  (cytosol)
   Genes: WP_047154619.1

3. Aminoacetaldehyde oxidation
   Aminoacetaldehyde + H2O + Nicotinamide adenine dinucleotide → Glycine + 2 H+ + Nicotinamide adenine dinucleotide - reduced  (cytosol)
   Genes: WP_047152701.1